Organism: Petunia axillaris
Source: MapMan bin assignment (PLAZA 5.0)

Genes assigned to this bin (3):
- Peaxi162Scf00081g00218
- Peaxi162Scf00258g00315
- Peaxi162Scf00878g00328

MapMan bin: Chromatin organisation > post-translational histone modification > histone lysine methylation > histone methylation reader activities > histone H3K36 methylation reader (EML)
Identifier: 12.3.3.9.2
Parent bin: Chromatin organisation > post-translational histone modification > histone lysine methylation > histone methylation reader activities
